Organism: Mycobacterium szulgai. Proteins placed by automatic annotation (unreviewed entries).

Sub-pathway: acetyl-CoA from acetate
Step 1 of 2: acetate kinase (EC 2.7.2.1). Genes: ackA (AWC27_08945, A0A1X2DWD9)
  acetate + ATP = acetyl phosphate + ADP [RHEA:11352]
Step 2 of 2: phosphate acetyltransferase (EC 2.3.1.8). Genes: AWC27_08950 (A0A1X2DW60)
  acetyl-CoA + phosphate = acetyl phosphate + CoA [RHEA:19521]

Pathway: acetyl-CoA biosynthesis (metabolic intermediate biosynthesis) in Mycobacterium szulgai.
